TRNA-queuosine biosynthesis in Halopseudomonas yangmingensis

Class: tRNA modification. Proteins placed by automatic annotation (unreviewed entries).

Member: preQ1 synthase (EC 1.7.1.13). Genes: queF (SAMN05216217_10968, A0A1I4S8V2)
  7-aminomethyl-7-carbaguanine + 2 NADP(+) = 7-cyano-7-carbaguanine + 2 NADPH + 3 H(+) [RHEA:13409]
Member: tRNA-guanosine(34) preQ1 transglycosylase (EC 2.4.2.29). Genes: tgt (SAMN05216217_10624, A0A1I4R7M5)
  7-aminomethyl-7-carbaguanine + guanosine(34) in tRNA = 7-aminomethyl-7-carbaguanosine(34) in tRNA + guanine [RHEA:24104]
Member: S-adenosylmethionine:tRNA ribosyltransferase-isomerase (EC 2.4.99.17). Genes: queA (SAMN05216217_10623, A0A1I4R6K7)
  7-aminomethyl-7-carbaguanosine(34) in tRNA + S-adenosyl-L-methionine = epoxyqueuosine(34) in tRNA + adenine + L-methionine + 2 H(+) [RHEA:32155]
Member: epoxyqueuosine reductase (EC 1.17.99.6). Genes: queG (SAMN05216217_10321, A0A1I4PQG5)
  epoxyqueuosine(34) in tRNA + AH2 = queuosine(34) in tRNA + A + H2O [RHEA:32159]
